Organism: Neobacillus massiliamazoniensis. Proteins placed by automatic annotation (unreviewed entries).

Sub-pathway: D-glyceraldehyde 3-phosphate and glycerone phosphate from D-tagatose 6-phosphate
Step 1 of 2: tagatose-6-phosphate kinase (EC 2.7.1.144). Genes: BN000_01223 (A0A0U1NTG3), pfkB (BN000_03755, A0A0U1P0K5)
  D-tagatofuranose 6-phosphate + ATP = D-tagatofuranose 1,6-bisphosphate + ADP + H(+) [RHEA:12420]
Step 2 of 2: tagatose-bisphosphate aldolase (EC 4.1.2.40). Genes: lacD (BN000_01224, A0A0U1NTG0)
  D-tagatofuranose 1,6-bisphosphate = D-glyceraldehyde 3-phosphate + dihydroxyacetone phosphate [RHEA:22948]

Pathway: D-tagatose 6-phosphate degradation (carbohydrate metabolism) in Neobacillus massiliamazoniensis.
